# Lipid metabolism > glycerolipid biosynthesis > triacylglycerol

Organism: Chenopodium quinoa
Source: MapMan bin assignment (PLAZA 5.0)

Lipid metabolism > glycerolipid biosynthesis > triacylglycerol > acyl-CoA:diacylglycerol acyltransferase activities (7):
LOC110738607, AUR62029034, LOC110724266, LOC110717875, AUR62033935, LOC110692179, LOC110694753

Lipid metabolism > glycerolipid biosynthesis > triacylglycerol > phospholipid:diacylglycerol acyltransferase activities (4):
LOC110715985, LOC110688112, LOC110683011, LOC110684360

Identifier: 5.2.3
Parent bin: Lipid metabolism > glycerolipid biosynthesis
Child terms with annotated genes: Lipid metabolism > glycerolipid biosynthesis > triacylglycerol > acyl-CoA:diacylglycerol acyltransferase activities (7); Lipid metabolism > glycerolipid biosynthesis > triacylglycerol > phospholipid:diacylglycerol acyltransferase activities (4)
